DTTP biosynthesis in Qipengyuania gaetbuli

Class: Pyrimidine metabolism. Proteins placed by automatic annotation (unreviewed entries).

Member: thymidylate synthase (EC 2.1.1.45). Genes: thyA (GRI42_02395, A0A844XW99)
  dUMP + (6R)-5,10-methylene-5,6,7,8-tetrahydrofolate = 7,8-dihydrofolate + dTMP [RHEA:12104]
